Lysosome - Blautia producta DSM 935
KEGG pathway bcoc04142
Organism: Blautia producta DSM 935 (Prokaryotes > Bacteria > Clostridia > Blautia)
Projected from a reference pathway through KEGG orthologs, so not all of it need apply to this organism.
Class: Cellular Processes > Transport and catabolism

Genes
uidA (BLCOC_53220): Beta-glucuronidase [K01195; EC 3.2.1.31]
BLCOC_37450: hypothetical protein [K12373; EC 3.2.1.52]
